Organism: Actinidia chinensis
Source: MapMan bin assignment (PLAZA 5.0)

Polymerase alpha complex (6):
Actinidia09628 Actinidia12045 Actinidia27323 Actinidia27324 Actinidia27332 Actinidia33261

Polymerase delta complex (6):
Actinidia04559, Actinidia07509, Actinidia12591, Actinidia22035, Actinidia06606, Actinidia33802

Polymerase epsilon complex (1):
Actinidia07230

Platform (9):
Actinidia29670 Actinidia33951 Actinidia37818 Actinidia04910 Actinidia37640 Actinidia15224 Actinidia34442 Actinidia03460 Actinidia02032

Binding RPA complex (9):
Actinidia31268, Actinidia01266, Actinidia18150, Actinidia14753, Actinidia39675, Actinidia16130, Actinidia17316, Actinidia32773, Actinidia04822

MapMan bin: Cell cycle organisation > DNA replication > elongation
Identifier: 13.2.3
Parent bin: Cell cycle organisation > DNA replication
Child terms with annotated genes: Cell cycle organisation > DNA replication > elongation > DNA polymerase alpha complex (6); Cell cycle organisation > DNA replication > elongation > DNA polymerase delta complex (6); Cell cycle organisation > DNA replication > elongation > DNA polymerase epsilon complex (1); Cell cycle organisation > DNA replication > elongation > DNA-tracking platform (9); Cell cycle organisation > DNA replication > elongation > single-stranded-DNA binding RPA complex (9)
